DNA replication - Kitasatospora cathayae
KEGG pathway kch03030
Organism: Kitasatospora cathayae (Prokaryotes > Bacteria > Actinomycetota > Kitasatospora)
Genes are placed on KEGG's reference pathway by orthology. The organism may not use every step.
Only part of this genome's gene assignments is listed here.
Class: Genetic Information Processing > Replication and repair

A complex network of interacting proteins and enzymes is required for DNA replication. Generally, DNA replication follows a multistep enzymatic pathway. At the DNA replication fork, a DNA helicase (DnaB or MCM complex) precedes the DNA synthetic machinery and unwinds the duplex parental DNA in cooperation with the SSB or RPA. On the leading strand, replication occurs continuously in a 5 to 3 direction, whereas on the lagging strand, DNA replication occurs discontinuously by synthesis and joining of short Okazaki fragments. In prokaryotes, the leading strand replication apparatus consists of a DNA polymerase (pol III core), a sliding clamp (beta), and a clamp loader (gamma delta complex). The DNA primase (DnaG) is needed to form RNA primers. Normally, during replication of the lagging-strand DNA template, an RNA primer is removed either by an RNase H or by the 5 to 3 exonuclease activity of DNA pol I, and the DNA ligase joins the Okazaki fragments. In eukaryotes, three DNA polymerases (alpha, delta, and epsilon) have been identified. DNA primase forms a permanent complex with DNA polymerase alpha. PCNA and RFC function as a clamp and a clamp loader. FEN 1 and RNase H1 remove the RNA from the Okazaki fragments and DNA ligase I joins the DNA.

Genes:
- ligA (O1G21_14265): DNA ligase (NAD+) [K01972; EC 6.5.1.2]
- dnaB (O1G21_19925): replicative DNA helicase [K02314; EC 5.6.2.3]
- dnaB (O1G21_39950): replicative DNA helicase [K02314; EC 5.6.2.3]
- dnaB (O1G21_41275): replicative DNA helicase [K02314; EC 5.6.2.3]
- dnaG (O1G21_26180): DNA primase [K02316; EC 2.7.7.101]
- polA (O1G21_28365): DNA polymerase I [K02335; EC 2.7.7.7]
- dnaE (O1G21_03560): DNA polymerase III subunit alpha [K02337; EC 2.7.7.7]
- dnaE (O1G21_28035): DNA polymerase III subunit alpha [K02337; EC 2.7.7.7]
- dnaN (O1G21_19755): DNA polymerase III subunit beta [K02338; EC 2.7.7.7]
- dnaN (O1G21_40105): DNA polymerase III subunit beta [K02338; EC 2.7.7.7]
- holA (O1G21_25840): DNA polymerase III subunit delta [K02340; EC 2.7.7.7]
- O1G21_22010: 3'-5' exonuclease [K02342; EC 2.7.7.7]
- O1G21_26810: bifunctional RNase H/acid phosphatase [K22316; EC 3.1.26.4, 3.1.3.73]
